L-lysine biosynthesis via DAP pathway in Delftia acidovorans SPH-1

Class: Amino-acid biosynthesis. Proteins placed by automatic annotation (unreviewed entries).

Sub-pathway: (S)-tetrahydrodipicolinate from L-aspartate
Step 1 of 4: aspartate kinase (EC 2.7.2.4). Genes: Daci_2511 (A9BZ49)
  L-aspartate + ATP = 4-phospho-L-aspartate + ADP [RHEA:23776]
Step 2 of 4: aspartate-semialdehyde dehydrogenase (EC 1.2.1.11). Genes: asd (Daci_5239, A9BNH3)
  L-aspartate 4-semialdehyde + phosphate + NADP(+) = 4-phospho-L-aspartate + NADPH + H(+) [RHEA:24284]
Step 3 of 4: 4-hydroxy-tetrahydrodipicolinate synthase (EC 4.3.3.7). Genes: dapA (Daci_5089, A9BN23), dapA (Daci_5213, A9BNE7)
  L-aspartate 4-semialdehyde + pyruvate = (2S,4S)-4-hydroxy-2,3,4,5-tetrahydrodipicolinate + H2O + H(+) [RHEA:34171]
Step 4 of 4: 4-hydroxy-tetrahydrodipicolinate reductase (EC 1.17.1.8). Genes: dapB (Daci_6007, A9C1H2)
  (S)-2,3,4,5-tetrahydrodipicolinate + NAD(+) + H2O = (2S,4S)-4-hydroxy-2,3,4,5-tetrahydrodipicolinate + NADH + H(+) [RHEA:35323]
  (S)-2,3,4,5-tetrahydrodipicolinate + NADP(+) + H2O = (2S,4S)-4-hydroxy-2,3,4,5-tetrahydrodipicolinate + NADPH + H(+) [RHEA:35331]

Sub-pathway: DL-2,6-diaminopimelate from (S)-tetrahydrodipicolinate
Step 1 of 1: diaminopimelate dehydrogenase (EC 1.4.1.16). Genes: Daci_2479 (A9BZ17)
  meso-2,6-diaminopimelate + NADP(+) + H2O = (S)-2-amino-6-oxoheptanedioate + NH4(+) + NADPH + H(+) [RHEA:13561]

Sub-pathway: DL-2,6-diaminopimelate from LL-2,6-diaminopimelate
Step 1 of 1: diaminopimelate epimerase (EC 5.1.1.7). Genes: dapF (Daci_1453, A9BUI9)
  (2S,6S)-2,6-diaminopimelate = meso-2,6-diaminopimelate [RHEA:15393]

Sub-pathway: L-lysine from DL-2,6-diaminopimelate
Step 1 of 1: diaminopimelate decarboxylase (EC 4.1.1.20). Genes: lysA (Daci_1818, A9BUZ8)
  meso-2,6-diaminopimelate + H(+) = L-lysine + CO2 [RHEA:15101]
